One subsystem of EMBL GEMs Gordonia soli NBRC 108243, a genome-scale metabolic model of Gordonia soli NBRC 108243: 3 reactions and 2 genes.
The model file names no subsystems; reactions are grouped by the subsystem or pathway that their identifiers have in BiGG, VMH, KEGG or MetaCyc, so a group may be only a fragment of its pathway.

1. Allantoin transport in via proton symport
   Allantoin [extracellular space] + H+ [extracellular space] <-> Allantoin [cytosol] + H+ [cytosol]
   Genes: WP_007621815.1

2. Deoxyguanosine kinase, EC 2.7.1.113, 2.7.1.145, 2.7.1.74
   ATP + Deoxyguanosine -> ADP + DGMP + H+  (cytosol)

3. Nucleoside diphosphate kinase  ATPIDP, EC 2.7.4.6
   ATP + IDP -> ADP + ITP  (cytosol)
   Genes: WP_040510597.1

Genes: WP_007621815.1, WP_040510597.1

Subsystem: Purine metabolism